Malonyl-CoA biosynthesis in Dothistroma septosporum NZE10

Class: Lipid metabolism. Proteins placed by automatic annotation (unreviewed entries).

Sub-pathway: malonyl-CoA from acetyl-CoA
Step 1 of 1: biotin carboxylase (EC 6.3.4.14); acetyl-CoA carboxylase (EC 6.4.1.2). Genes: DOTSEDRAFT_71518 (N1PTV3)
  N(6)-biotinyl-L-lysyl-[protein] + hydrogencarbonate + ATP = N(6)-carboxybiotinyl-L-lysyl-[protein] + ADP + phosphate + H(+) [RHEA:13501]
  hydrogencarbonate + acetyl-CoA + ATP = malonyl-CoA + ADP + phosphate + H(+) [RHEA:11308]
